Organism: Beta vulgaris
Source: MapMan bin assignment (PLAZA 5.0)

Genes assigned to this bin (1):
- EL10Ac2g04590

MapMan bin: Coenzyme metabolism > iron-sulfur cluster assembly machinery > cytosolic CIA system > assembly phase > electron donor complex > component TAH18
Identifier: 7.11.3.1.1.2
Parent bin: Coenzyme metabolism > iron-sulfur cluster assembly machinery > cytosolic CIA system > assembly phase > electron donor complex
